NAD(+) biosynthesis in Dinoponera quadriceps

Class: Cofactor biosynthesis. Proteins placed by automatic annotation (unreviewed entries).

Sub-pathway: nicotinate D-ribonucleotide from nicotinate
Step 1 of 1: nicotinate phosphoribosyltransferase (EC 6.3.4.21). Genes: LOC106744364 (A0A6P3X8A9)
  5-phospho-alpha-D-ribose 1-diphosphate + nicotinate + ATP + H2O = nicotinate beta-D-ribonucleotide + ADP + phosphate + diphosphate [RHEA:36163]

Sub-pathway: deamido-NAD(+) from nicotinate D-ribonucleotide
Step 1 of 1: nicotinate-nucleotide adenylyltransferase (EC 2.7.7.18). Genes: LOC106747775 (A0A6P3XRL4)
  nicotinate beta-D-ribonucleotide + ATP + H(+) = deamido-NAD(+) + diphosphate [RHEA:22860]

Sub-pathway: NAD(+) from deamido-NAD(+) (L-Gln route)
Step 1 of 1: NAD(+) synthase (glutamine-hydrolyzing) (EC 6.3.5.1). Genes: LOC106750076 (A0A6P3Y415)
  deamido-NAD(+) + L-glutamine + ATP + H2O = L-glutamate + AMP + diphosphate + NAD(+) + H(+) [RHEA:24384]

Sub-pathway: quinolinate from L-kynurenine
Step 1 of 3: kynurenine 3-monooxygenase (EC 1.14.13.9). Genes: LOC106741193 (A0A6P3WQR8)
  L-kynurenine + NADPH + O2 + H(+) = 3-hydroxy-L-kynurenine + NADP(+) + H2O [RHEA:20545]
